Pathway: Sulfur metabolism - Oncorhynchus gorbuscha (pink salmon)
KEGG pathway ogo00920
Organism: Oncorhynchus gorbuscha (pink salmon) (Eukaryotes > Animals > Fishes > other Teleostei)
Projected from a reference pathway through KEGG orthologs, so not all of it need apply to this organism.
Class: Metabolism > Energy metabolism

Sulfur is an essential element for life and the metabolism of organic sulfur compounds plays an important role in the global sulfur cycle. Sulfur occurs in various oxidation states ranging from +6 in sulfate to -2 in sulfide (H2S). Sulfate reduction can occur in both an energy consuming assimilatory pathway and an energy producing dissimilatory pathway. The assimilatory pathway, which is found in a wide range of organisms, produces reduced sulfur compounds for the biosynthesis of S-containing amino acids and does not lead to direct excretion of sulfide. In the dissimilatory pathway, which is restricted to obligatory anaerobic bacterial and archaeal lineages, sulfate (or sulfur) is the terminal electron acceptor of the respiratory chain producing large quantities of inorganic sulfide. Both pathways start from the activation of sulfate by reaction with ATP to form adenylyl sulfate (APS). In the assimilatory pathway APS is converted to 3'-phosphoadenylyl sulfate (PAPS) and then reduced to sulfite, and sulfite is further reduced to sulfide by the assimilatory sulfite reductase. In the dissimilatory pathway APS is directly reduced to sulfite, and sulfite is further reduced to sulfide by the dissimilatory sulfite reductase. The capacity for oxidation of sulfur is quite widespread among bacteria and archaea, comprising phototrophs and chemolithoautotrophs. The SOX (sulfur-oxidation) system is a well-known sulfur oxidation pathway and is found in both photosynthetic and non-photosynthetic sulfur-oxidizing bacteria. Green sulfur bacteria and purple sulfur bacteria carry out anoxygenic photosynthesis with reduced sulfur compounds such as sulfide and elemental sulfur, as well as thiosulfate (in some species with the SOX system), as the electron donor for photoautotrophic growth. In some chemolithoautotrophic sulfur oxidizers (such as Thiobacillus denitrificans), it has been suggested that dissimilatory sulfur reduction enzymes operate in the reverse direction, forming a sulfur oxidation pathway from sulfite to APS and then to sulfate.

[Reactions]
* Sulfate <=> Adenylyl sulfate. ATP + Sulfate <=> Diphosphate + Adenylyl sulfate (R00529, EC 2.7.7.4). Catalysed by 3'-phosphoadenosine 5'-phosphosulfate synthase: 124002281, 124025741, 124041253, papss2b (124048155).
* Adenylyl sulfate => 3'-Phosphoadenylyl sulfate. ATP + Adenylyl sulfate <=> ADP + 3'-Phosphoadenylyl sulfate (R00509, EC 2.7.1.25). Catalysed by 3'-phosphoadenosine 5'-phosphosulfate synthase: 124002281, 124025741, 124041253, papss2b.
* 3'-Phosphoadenylyl sulfate => Adenylyl sulfate. 3'-Phosphoadenylyl sulfate + H2O <=> Adenylyl sulfate + Orthophosphate (R00508, EC 3.1.3.7). Catalysed by 3'(2'), 5'-bisphosphate nucleotidase: bpnt1 (123990936); Golgi-resident PAP phosphatase: bpnt2 (124009584).
* Sulfite => Sulfate. Sulfite + Oxygen + H2O <=> Sulfate + Hydrogen peroxide (R00533, EC 1.8.3.1). Catalysed by sulfite oxidase: suox (124031202).
* Hydrogen sulfide => S-Sulfanylglutathione. Hydrogen sulfide + Glutathione + Quinone <=> S-Sulfanylglutathione + Hydroquinone (R11929, EC 1.8.5.8). Catalysed by eukaryotic sulfide quinone oxidoreductase: 124031848, 124037502.
* S-Sulfanylglutathione => Sulfite. S-Sulfanylglutathione + Oxygen + H2O <=> Glutathione + Sulfite (R08678, EC 1.13.11.18). Catalysed by sulfur dioxygenase: 123996604, 124005505.
* Methanethiol => Hydrogen sulfide. Methanethiol + Oxygen + H2O <=> Hydrogen sulfide + Formaldehyde + Hydrogen peroxide (R01851, EC 1.8.3.4). Catalysed by methanethiol oxidase: selenbp1 (124005758).
* Thiosulfate => Sulfite. Thiosulfate + Cyanide ion <=> Sulfite + Thiocyanate (R01931, EC 2.8.1.1). Catalysed by thiosulfate/3-mercaptopyruvate sulfurtransferase: 123999613, 123999714, 124002786, 124002787.

[Compounds on the reference map, across all species]
Acetate; Succinate; 3'-Phosphoadenylyl sulfate; Adenosine 3',5'-bisphosphate; Sulfate; L-Serine; L-Methionine; Acetaldehyde; Sulfur; Sulfite; L-Cysteine; L-Homocysteine; Propanoate; Adenylyl sulfate; Taurine; L-Homoserine; Hydrogen sulfide; Thiosulfate; Methanethiol; Acrylic acid; Dimethyl sulfide; Propenoyl-CoA; O-Acetyl-L-serine; 3-Hydroxypropanoate; O-Succinyl-L-homoserine; 4-Methylthio-2-oxobutanoic acid; Trithionate; Tetrathionate; S-Methyl-L-methionine; 2-(Methylthio)ethanesulfonate; S,S-Dimethyl-beta-propiothetin; 3-(Methylthio)propanoate; Dimethyl sulfone; Dimethyl sulfoxide; Methanesulfonic acid; Alkanesulfonate; S-Sulfanylglutathione; Polysulfide; 3-(Methylthio)propanoyl-CoA; 3-(Methylthio)acryloyl-CoA; (2R)-2-Hydroxy-4-(methylsulfanyl)butanoate; (2R)-4-(Dimethylsulfaniumyl)-2-hydroxybutanoate; Protein-trisulfide; 3-Aminopropyl(dimethyl)sulfanium; 3-Dimethylsulfoniopropionaldehyde

[Related pathways]
* Glycine, serine and threonine metabolism; Cysteine and methionine metabolism; Propanoate metabolism
